Prephenate biosynthesis in Diacronema lutheri

Class: Metabolic intermediate biosynthesis. Proteins placed by automatic annotation (unreviewed entries).

Other members. Genes: KFE25_009514 (A0A8J5XMQ7)
